EMBL GEMs Nocardia uniformis NBRC 13702: Nucleotide Metabolism
Organism: Nocardia uniformis NBRC 13702
3 reactions and 3 genes.
The model file names no subsystems; reactions are grouped by the subsystem or pathway that their identifiers have in BiGG, VMH, KEGG or MetaCyc, so a group may be only a fragment of its pathway.

1. Adenylate kinase (Inorganic triphosphate), EC 2.7.4.3
   AMP + Inorganic triphosphate <=> ADP + Diphosphate  (cytosol)
   Genes: WP_067519431.1

2. CTP synthase  NH3, EC 6.3.4.2
   ATP + Ammonium + UTP => ADP + CTP + 2 H+ + Phosphate  (cytosol)
   Genes: WP_067526800.1

3. 5-Methylcytosine aminohydrolase, EC 3.5.4.1
   H+ + H2O + 5-Methylcytosine <=> Ammonium + Thymine  (cytosol)
   Genes: WP_067516869.1